Menaquinone biosynthesis in Pseudogulbenkiania ferrooxidans 2002

Class: Quinol/quinone metabolism. Proteins placed by automatic annotation (unreviewed entries).

Sub-pathway: menaquinol from 1,4-dihydroxy-2-naphthoate
Step 2 of 2: demethylmenaquinone methyltransferase (EC 2.1.1.163); 2-methoxy-6-polyprenyl-1,4-benzoquinol methylase (EC 2.1.1.201). Genes: ubiE (FuraDRAFT_2839, B9Z6E2)
  a 2-demethylmenaquinol + S-adenosyl-L-methionine = a menaquinol + S-adenosyl-L-homocysteine + H(+) [RHEA:42640]
  a 2-methoxy-6-(all-trans-polyprenyl)benzene-1,4-diol + S-adenosyl-L-methionine = a 5-methoxy-2-methyl-3-(all-trans-polyprenyl)benzene-1,4-diol + S-adenosyl-L-homocysteine + H(+) [RHEA:28286]
